MapMan bin: Nucleotide metabolism > pyrimidines > catabolism > dihydopyrimidine aminohydrolase (PYD2)
Species: Avicennia marina
Database: MapMan bin assignment (PLAZA 5.0)
Identifier: 6.2.4.4
Parent bin: Nucleotide metabolism > pyrimidines > catabolism

Genes assigned to this bin (1):
- MSTRG.18468
